Solute transport > channels > mechanosensitive ion channel (MSL)
Sequoiadendron giganteum, MapMan bin assignment (PLAZA 5.0)

Identifier: 24.3.5
Parent bin: Solute transport > channels

Genes assigned to this bin (7):
SEGI_26733, SEGI_31353, SEGI_30315, SEGI_38275, SEGI_14131, SEGI_27023, SEGI_39008
